L-serine biosynthesis in Mycobacterium shigaense

Class: Amino-acid biosynthesis. Proteins placed by automatic annotation (unreviewed entries).

Sub-pathway: L-serine from 3-phospho-D-glycerate
Step 1 of 3: phosphoglycerate dehydrogenase (EC 1.1.1.95); 2-oxoglutarate reductase (EC 1.1.1.399). Genes: serA (MSG_01576, A0A1Z4EFJ8)
  (2R)-3-phosphoglycerate + NAD(+) = 3-phosphooxypyruvate + NADH + H(+) [RHEA:12641]
  (R)-2-hydroxyglutarate + NAD(+) = 2-oxoglutarate + NADH + H(+) [RHEA:49612]
Step 2 of 3: phosphoserine transaminase (EC 2.6.1.52). Genes: serC (MSG_04166, A0A1Z4EMR5)
  O-phospho-L-serine + 2-oxoglutarate = 3-phosphooxypyruvate + L-glutamate [RHEA:14329]
  4-(phosphooxy)-L-threonine + 2-oxoglutarate = (R)-3-hydroxy-2-oxo-4-phosphooxybutanoate + L-glutamate [RHEA:16573]
Step 3 of 3: phosphoserine phosphatase (EC 3.1.3.3). Genes: serB2 (MSG_01513, A0A1Z4EFE4)
  O-phospho-L-serine + H2O = L-serine + phosphate [RHEA:21208]
  O-phospho-D-serine + H2O = D-serine + phosphate [RHEA:24873]
